Glycerophospholipid metabolism in Mycoplana azooxidifex

Class: Membrane lipid metabolism. Proteins placed by automatic annotation (unreviewed entries).

Member: glycerol-3-phosphate dehydrogenase [NAD(P)(+)] (EC 1.1.1.94); glycerol-3-phosphate dehydrogenase (NAD(+)) (EC 1.1.1.8). Genes: gpsA (GGQ64_002077, A0A7W6GJ40)
  sn-glycerol 3-phosphate + NAD(+) = dihydroxyacetone phosphate + NADH + H(+) [RHEA:11092]
  sn-glycerol 3-phosphate + NADP(+) = dihydroxyacetone phosphate + NADPH + H(+) [RHEA:11096]
